One subsystem of EMBL GEMs Lutimaribacter saemankumensis DSM 28010, a genome-scale metabolic model of Lutimaribacter saemankumensis DSM 28010: 3 reactions and 3 genes.
The model file names no subsystems; reactions are grouped by the subsystem or pathway that their identifiers have in BiGG, VMH, KEGG or MetaCyc, so a group may be only a fragment of its pathway.

1. HSDx, EC 1.1.1.3
   L-Homoserine + NAD+ <=> L-Aspartate 4-semialdehyde + H+ + NADH  (cytosol)
   Genes: WP_090027096.1

2. L-allo-Threonine Aldolase, EC 4.1.2.5
   L-Allo-threonine => Acetaldehyde + Glycine  (cytosol)
   Genes: WP_090028006.1 or WP_090029097.1

3. Threonine aldolase, EC 4.1.2.5
   L-Threonine => Acetaldehyde + Glycine  (cytosol)
   Genes: WP_090028006.1 or WP_090029097.1

Subsystem: Glycine, serine, alanine, and threonine metabolism